One subsystem of EMBL GEMs Thermosulfidibacter takaii ABI70S6, a genome-scale metabolic model of Thermosulfidibacter takaii ABI70S6: 11 reactions and 8 genes.
The model file names no subsystems; reactions are grouped by the subsystem or pathway that their identifiers have in BiGG, VMH, KEGG or MetaCyc, so a group may be only a fragment of its pathway.

1. Calcium / sodium antiporter (1:1)
   Calcium [cytosol] + Sodium [periplasm] <=> Sodium [cytosol] + Calcium [periplasm]
   Genes: WP_068549147.1

2. Chloride transport out via proton antiport (2:1) (periplasm)
   H+ [cytosol] + 2 Chloride [periplasm] => 2 Chloride [cytosol] + H+ [periplasm]
   Genes: WP_068549761.1

3. Cobalt transport in via permease (no H+)
   Co2+ [periplasm] => Co2+ [cytosol]

4. Copper transport in via permease (no H+)
   Cu2+ [periplasm] => Cu2+ [cytosol]

5. Iron (II) transport via ABC system (periplasm)
   ATP [cytosol] + H2O [cytosol] + Fe2+ [periplasm] => ADP [cytosol] + Fe2+ [cytosol] + H+ [cytosol] + Phosphate [cytosol]
   Genes: WP_068549875.1 or WP_068550746.1

6. Iron (III) transport via ABC system (periplasm to cytoplasm), EC 3.6.3.30
   ATP [cytosol] + H2O [cytosol] + Fe3+ [periplasm] => ADP [cytosol] + Fe3+ [cytosol] + H+ [cytosol] + Phosphate [cytosol]

7. Potassium transport in via proton symport (periplasm)
   H+ [periplasm] + Potassium [periplasm] => H+ [cytosol] + Potassium [cytosol]
   Genes: WP_068550489.1

8. Magnesium (Mg+2) ABC transporter (ubtake, periplasm), EC 3.6.3.2
   ATP [cytosol] + H2O [cytosol] + Magnesium [periplasm] => ADP [cytosol] + H+ [cytosol] + Magnesium [cytosol] + Phosphate [cytosol]
   Genes: WP_068549057.1 or WP_068549488.1

9. Ammonia reversible transport (periplasm)
   Ammonium [periplasm] <=> Ammonium [cytosol]
   Genes: WP_068548475.1 (can also be spontaneous)

10. Sulfate transport in via proton symport (periplasm to cytoplasm)
   H+ [periplasm] + Sulfate [periplasm] => H+ [cytosol] + Sulfate [cytosol]

11. Zinc transport in via permease (no H+)
   Zinc [periplasm] => Zinc [cytosol]

Subsystem: Inorganic Ion Transport and Metabolism